L-arabinan degradation in Armillaria solidipes

Class: Glycan metabolism. Proteins placed by automatic annotation (unreviewed entries).

Other members. Genes: ARMSODRAFT_350161 (A0A2H3B6N4), ARMSODRAFT_913086 (A0A2H3BEL2), ARMSODRAFT_919315 (A0A2H3BIK4), ARMSODRAFT_484380 (A0A2H3C063), ARMSODRAFT_991813 (A0A2H3CBF2), ARMSODRAFT_999039 (A0A2H3CDN4), ARMSODRAFT_950684 (A0A2H3CH94)
